dTMP de novo biosynthesis (mitochondrial)

Organism: Rosa chinensis
Source: RchinensisCyc enzyme list, placed on PMN pathways by enzyme name (computationally predicted pathway/genome database)

Identifier: PWY66-385
Pathway class: Nucleoside and Nucleotide Biosynthesis
Evidence in the reference record: computational

Reactions in order:
1. a 7,8-dihydrofolate + NADPH + H+ => a tetrahydrofolate + NADP+ (EC 1.5.1.3; DIHYDROFOLATEREDUCT-RXN)
   enzyme: dihydrofolate reductase, encoded by RcHm_v2.0_Chr6g0265641, RcHm_v2.0_Chr3g0495211, RcHm_v2.0_Chr7g0237691
   follows step 3
2. L-serine + a tetrahydrofolate <=> glycine + a 5,10-methylenetetrahydrofolate + H2O (EC 2.1.2.1; GLYOHMETRANS-RXN)
   enzyme: 5,10-methylenetetrahydrofolate:glycine hydroxymethyltransferase, encoded by RcHm_v2.0_Chr5g0052761, RcHm_v2.0_Chr7g0221291, RcHm_v2.0_Chr7g0222651, RcHm_v2.0_Chr7g0223221, RcHm_v2.0_Chr7g0233441, RcHm_v2.0_Chr7g0235741, RcHm_v2.0_Chr7g0240491, RcHm_v2.0_Chr1g0360671, RcHm_v2.0_Chr4g0413581, RcHm_v2.0_Chr2g0110071
3. a 5,10-methylenetetrahydrofolate + dUMP => dTMP + a 7,8-dihydrofolate (EC 2.1.1.45; THYMIDYLATESYN-RXN)
   enzyme: thymidylate synthase, encoded by RcHm_v2.0_Chr6g0265641

Genes (13): RcHm_v2.0_Chr6g0265641, RcHm_v2.0_Chr3g0495211, RcHm_v2.0_Chr7g0237691, RcHm_v2.0_Chr5g0052761, RcHm_v2.0_Chr7g0221291, RcHm_v2.0_Chr7g0222651, RcHm_v2.0_Chr7g0223221, RcHm_v2.0_Chr7g0233441, RcHm_v2.0_Chr7g0235741, RcHm_v2.0_Chr7g0240491, RcHm_v2.0_Chr1g0360671, RcHm_v2.0_Chr4g0413581, RcHm_v2.0_Chr2g0110071
